Pathway: Methane metabolism - Burkholderia lata
KEGG pathway bur00680
Organism: Burkholderia lata (Prokaryotes > Bacteria > Betaproteobacteria > Burkholderia)
Projected from a reference pathway through KEGG orthologs, so not all of it need apply to this organism.
Class: Metabolism > Energy metabolism

Methane is metabolized principally by methanotrophs and methanogens in the global carbon cycle. Methanotrophs consume methane as the only source of carbon, while methanogens produce methane as a metabolic byproduct. Methylotrophs, which are microorganisms that can obtain energy for growth by oxidizing one-carbon compounds, such as methanol and methane, are situated between methanotrophs and methanogens. Methanogens can obtain energy for growth by converting a limited number of substrates to methane under anaerobic conditions. Three types of methanogenic pathways are known: CO2 to methane, methanol to methane, and acetate to methane. Methanogens use 2-mercaptoethanesulfonate (CoM; coenzyme M) as the terminal methyl carrier in methanogenesis and have four enzymes for CoM biosynthesis. Coenzyme B-Coenzyme M heterodisulfide reductase (Hdr), requiring for the final reaction steps of methanogenic pathway, is divided into two types: cytoplasmic HdrABC in most methanogens and membrane-bound HdrED in Methanosarcina species. In methanotrophs and methyltrophs methane is oxidized to form formaldehyde, which is at the diverging point for further oxidation to CO2 for energy source and assimilation for biosynthesis. There are three pathways that convert formaldehyde to C2 or C3 compounds: serine pathway, ribulose monophosphate pathway, and xylulose monophosphate pathway. The first two pathways are found in prokaryotes and the third is found in yeast. As a special case of methylotrophs, various amines can be used as carbon sources in trimethylamine metabolism.

## Serine biosynthesis, glycerate-3P => serine (module M00020, complete in this genome)
Step 1: 3-Phospho-D-glycerate => 3-Phosphonooxypyruvate. 3-Phospho-D-glycerate + NAD+ <=> 3-Phosphonooxypyruvate + NADH + H+ (R01513, EC 1.1.1.95). Catalysed by D-3-phosphoglycerate dehydrogenase / 2-oxoglutarate reductase: Bcep18194_B0965, Bcep18194_B1312, Bcep18194_A6483.
Step 2: 3-Phosphonooxypyruvate => O-Phospho-L-serine. O-Phospho-L-serine + 2-Oxoglutarate <=> 3-Phosphonooxypyruvate + L-Glutamate (R04173, EC 2.6.1.52). Catalysed by phosphoserine aminotransferase: Bcep18194_A4155.
Step 3: O-Phospho-L-serine => L-Serine. O-Phospho-L-serine + H2O <=> L-Serine + Orthophosphate (R00582, EC 3.1.3.3). Catalysed by phosphoserine phosphatase: Bcep18194_A5077.

## Formaldehyde assimilation, serine pathway (module M00346, partly present)
Step 1: Glycine => L-Serine. 5,10-Methylenetetrahydrofolate + Glycine + H2O <=> Tetrahydrofolate + L-Serine (R00945, EC 2.1.2.1). Catalysed by glycine hydroxymethyltransferase: Bcep18194_B2754, Bcep18194_B0571, Bcep18194_A3895.
Step 2: L-Serine => Hydroxypyruvate. L-Serine + Glyoxylate <=> Hydroxypyruvate + Glycine (R00588, EC 2.6.1.45). Catalysed by alanine-glyoxylate transaminase / serine-glyoxylate transaminase / serine-pyruvate transaminase: Bcep18194_B3022.
Step 3: Hydroxypyruvate => D-Glycerate. D-Glycerate + NAD+ <=> Hydroxypyruvate + NADH + H+ (R01388, EC 1.1.1.29). Catalysed by glycerate dehydrogenase: Bcep18194_A4851.
Step 4: D-Glycerate => 2-Phospho-D-glycerate. Reaction R08572. No gene is listed for this step.
Step 5: 2-Phospho-D-glycerate <=> Phosphoenolpyruvate. 2-Phospho-D-glycerate <=> Phosphoenolpyruvate + H2O (R00658, EC 4.2.1.11). Catalysed by enolase 1/2/3: Bcep18194_A5413.
Step 6: Phosphoenolpyruvate => Oxaloacetate. Orthophosphate + Oxaloacetate <=> H2O + Phosphoenolpyruvate + CO2 (R00345, EC 4.1.1.31). Catalysed by phosphoenolpyruvate carboxylase: Bcep18194_A5753.
Step 7: Oxaloacetate => (S)-Malate. (S)-Malate + NAD+ <=> Oxaloacetate + NADH + H+ (R00342, EC 1.1.1.37). Catalysed by malate dehydrogenase: Bcep18194_B2154.
Step 8: (S)-Malate => L-Malyl-CoA. Reaction R01256. No gene is listed for this step.
Step 9: L-Malyl-CoA => Glyoxylate. Reaction R00473. No gene is listed for this step.
Step 10: Glyoxylate => Glycine. Reaction R00588 (Bcep18194_B3022), as in step 2 of module M00346.

## Formaldehyde assimilation, xylulose monophosphate pathway (module M00344, partly present)
Step 1: Formaldehyde => Glycerone. Reaction R01440. No gene is listed for this step.
Step 2: Glycerone => Glycerone phosphate. ATP + Glycerone <=> ADP + Glycerone phosphate (R01011, EC 2.7.1.29). Catalysed by triose/dihydroxyacetone kinase / FAD-AMP lyase (cyclizing): Bcep18194_C7717.
Step 3: Glycerone phosphate <=> D-Fructose 1,6-bisphosphate. D-Fructose 1,6-bisphosphate <=> Glycerone phosphate + D-Glyceraldehyde 3-phosphate (R01068, EC 4.1.2.13). Catalysed by fructose-bisphosphate aldolase, class I: Bcep18194_B0565; fructose-bisphosphate aldolase, class II: Bcep18194_A5957.
Step 4: D-Fructose 1,6-bisphosphate => D-Fructose 6-phosphate. D-Fructose 1,6-bisphosphate + H2O <=> D-Fructose 6-phosphate + Orthophosphate (R00762, EC 3.1.3.11). Catalysed by fructose-1,6-bisphosphatase I: Bcep18194_A4125.

## Further reactions
* Acetate <=> Acetyl phosphate. ATP + Acetate <=> ADP + Acetyl phosphate (R00315, EC 2.7.2.1). Catalysed by acetate kinase: Bcep18194_B2633.
* Acetyl phosphate <=> Acetyl-CoA. Acetyl-CoA + Orthophosphate <=> CoA + Acetyl phosphate (R00230, EC 2.3.1.8). Catalysed by phosphate acetyltransferase: Bcep18194_B2634, Bcep18194_B1994.
* Acetate <=> Acetyl-CoA. ATP + Acetate + CoA <=> AMP + Diphosphate + Acetyl-CoA (R00235, EC 6.2.1.1). Catalysed by acetyl-CoA synthetase: Bcep18194_C6650, Bcep18194_C7333, Bcep18194_C7155, Bcep18194_B0715, Bcep18194_A4459, Bcep18194_A5520.
* (2R)-3-Sulfolactate => 3-Sulfopyruvate. (2R)-3-Sulfolactate + NAD+ <=> 3-Sulfopyruvate + NADH + H+ (R07136, EC 1.1.1.37). Catalysed by malate dehydrogenase: Bcep18194_B2154.
* L-Serine => 5,10-Methylenetetrahydromethanopterin. L-Serine + 5,6,7,8-Tetrahydromethanopterin <=> 5,10-Methylenetetrahydromethanopterin + Glycine + H2O (R09099, EC 2.1.2.1). Catalysed by glycine hydroxymethyltransferase: Bcep18194_B2754, Bcep18194_B0571, Bcep18194_A3895.
* 2-Phospho-D-glycerate <=> 3-Phospho-D-glycerate (R01518, EC 5.4.2.11). Catalysed by 2,3-bisphosphoglycerate-dependent phosphoglycerate mutase: Bcep18194_A6186; 2,3-bisphosphoglycerate-dependent phosphoglycerate mutase: Bcep18194_A3771.
* Formate => CO2. Formate + NAD+ <=> H+ + CO2 + NADH (R00519, EC 1.17.1.9). Catalysed by formate dehydrogenase: Bcep18194_C7007; formate dehydrogenase major subunit: Bcep18194_A4144, Bcep18194_B2100, Bcep18194_B2101; formate dehydrogenase iron-sulfur subunit: Bcep18194_B2099, Bcep18194_A4145; formate dehydrogenase subunit delta: Bcep18194_A4143; formate dehydrogenase subunit gamma: Bcep18194_B2098, Bcep18194_A4146.
* Pyruvate => Phosphoenolpyruvate. ATP + Pyruvate + H2O <=> AMP + Phosphoenolpyruvate + Orthophosphate (R00199, EC 2.7.9.2). Catalysed by pyruvate, water dikinase: Bcep18194_A5312.
* Methylamine => Formaldehyde. Methylamine + H2O + 2 Amicyanin <=> Formaldehyde + Ammonia + 2 Reduced amicyanin + 2 H+ (R00606, EC 1.4.9.1). Catalysed by methylamine dehydrogenase light chain: Bcep18194_B0604; methylamine dehydrogenase heavy chain: Bcep18194_B0601.
* Formaldehyde => Formate. Formaldehyde + NAD+ + H2O <=> Formate + NADH + H+ (R00604, EC 1.2.1.46). Catalysed by glutathione-independent formaldehyde dehydrogenase: Bcep18194_B0564.
* S-(Hydroxymethyl)glutathione => S-Formylglutathione. S-(Hydroxymethyl)glutathione + NAD+ <=> S-Formylglutathione + NADH + H+ (R06983, EC 1.1.1.284). Catalysed by S-(hydroxymethyl)glutathione dehydrogenase / alcohol dehydrogenase: Bcep18194_A5935.
* S-Formylglutathione => Formate. S-Formylglutathione + H2O <=> Formate + Glutathione (R00527, EC 3.1.2.12). Catalysed by S-formylglutathione hydrolase: Bcep18194_A5934.
* 5,6,7,8-Tetrahydromethanopterin + Formaldehyde => 5,10-Methylenetetrahydromethanopterin. 5,6,7,8-Tetrahydromethanopterin + Formaldehyde <=> 5,10-Methylenetetrahydromethanopterin + H2O (R08058, EC 4.2.1.147). Catalysed by 5,6,7,8-tetrahydromethanopterin hydro-lyase: Bcep18194_B2825.

## Modules complete in this genome
* Serine biosynthesis, glycerate-3P => serine (M00020)
